L-isoleucine biosynthesis in Pyrobaculum islandicum DSM 4184

Class: Amino-acid biosynthesis. Proteins placed by automatic annotation (unreviewed entries).

Sub-pathway: L-isoleucine from 2-oxobutanoate
Step 1 of 4: acetolactate synthase (EC 2.2.1.6). Genes: Pisl_0554 (A1RS00)
  2 pyruvate + H(+) = (2S)-2-acetolactate + CO2 [RHEA:25249]

Not placed at a step:
Other members. Genes: Pisl_1029 (A1RTC1), Pisl_1355 (A1RU85)
